Activation of the AP-1 family of transcription factors

Organism: Rattus norvegicus
Source: Reactome R-RNO-450341

Inferred computationally, by protein orthology, from the curated human pathway; names of forms and residue numbers follow that pathway's proteins.

PMID: 7622446, 15564374, 19167516, 9069263

Part of: MAPK targets/ Nuclear events mediated by MAP kinases

Steps in order:

Step 1: Phosphorylated MAPKs phosphorylate ATF-2
Equation: 2 ATP + ATF2 -> phospho-Atf2 + 2 ADP
Compartment: nucleoplasm
Catalysed by: Activated MAPK kinases ERK1/2, JNK, p38, protein serine/threonine kinase activity (EC 2.7.11.-)
Where:
  phospho-Atf2: with O-phospho-L-threonine at 71, O-phospho-L-threonine at 69
  Activated MAPK kinases ERK1/2, JNK, p38 = any of p-MAPK11/p-MAPK14, Phosphorylated JNKs: MAPK8, MAPK9, MAPK10, p-T202,Y204-MAPK3 (Mapk3), p-T185,Y187-MAPK1 (Mapk1)
  p-MAPK11/p-MAPK14 = any of p-T180,Y182-MAPK11 (Mapk11), p-T180,Y182-MAPK14 (Mapk14)
  p-T180,Y182-MAPK11 (Mapk11): with O-phospho-L-threonine at 180, O4'-phospho-L-tyrosine at 182
  p-T180,Y182-MAPK14 (Mapk14): with O-phospho-L-threonine at 180, O4'-phospho-L-tyrosine at 182
  Phosphorylated JNKs: MAPK8, MAPK9, MAPK10 = any of p-T,Y-MAPK8 (Mapk8), p-T183,Y185-MAPK9 (Mapk9), p-T221,Y223-MAPK10 (Mapk10)
  p-T,Y-MAPK8 (Mapk8): with O-phospho-L-threonine, O4'-phospho-L-tyrosine
  p-T183,Y185-MAPK9 (Mapk9): with O-phospho-L-threonine at 183, O4'-phospho-L-tyrosine at 185
  p-T221,Y223-MAPK10 (Mapk10): with O-phospho-L-threonine at 221, O4'-phospho-L-tyrosine at 223
  p-T202,Y204-MAPK3 (Mapk3): with O-phospho-L-threonine at 202, O4'-phospho-L-tyrosine at 204
  p-T185,Y187-MAPK1 (Mapk1): with O-phospho-L-threonine at 185, O4'-phospho-L-tyrosine at 187
PMID: 10878576
Follows, from another pathway: Activated human MKK3/MKK6 phosphorylates p38 MAPK complexed with MAPKAPK2 or MAPKAPK3 (in Oxidative Stress Induced Senescence); Activated human JNKs migrate to nucleoplasm (in Oxidative Stress Induced Senescence); Phosphorylated MAPKs translocate into the nucleus (in RAF/MAP kinase cascade)
Leads to: step 4

Step 2: c-FOS activation by phospho ERK1/2
Equation: Fos + 4 ATP -> phospho-Fos + 4 ADP
Compartment: nucleoplasm
Catalysed by: p-T,Y MAPK dimers, protein serine/threonine kinase activity (EC 2.7.11.-)
Where:
  phospho-Fos: with O-phospho-L-serine at 362, O-phospho-L-serine at 374, O-phospho-L-threonine at 325, O-phospho-L-threonine at 331
  p-T,Y MAPK dimers = any of p-T202, Y204 MAPK3 dimer, p-Y185,Y187 MAPK1 dimer
  p-T202, Y204 MAPK3 dimer = complex of 2 p-T202,Y204-MAPK3 (Mapk3)
  p-Y185,Y187 MAPK1 dimer = complex of 2 p-T185,Y187-MAPK1 (Mapk1)
PMID: 12134156, 7588633
Follows, from another pathway: Phosphorylated MAPKs translocate into the nucleus (in RAF/MAP kinase cascade)
Leads to: step 5

Step 3: Activated JNKs phosphorylate c-JUN
Equation: 2 ATP + JUN -> phospho-Jun + 2 ADP
Compartment: nucleoplasm
Catalysed by: Phosphorylated JNKs: MAPK8, MAPK9, MAPK10, JUN kinase activity (EC 2.7.11.24)
Where:
  phospho-Jun: with O-phospho-L-serine at 63, O-phospho-L-serine at 73
PMID: 18793328, 9561845, 10871633
Follows, from another pathway: Activated human JNKs migrate to nucleoplasm (in Oxidative Stress Induced Senescence)
Leads to: step 5, step 4

Step 4: Formation of Activated Protein 1 (AP-1) complex. ATF2/c-JUN heterodimer.
Equation: phospho-Atf2 + phospho-Jun -> p-2S-cJUN:p-2T-ATF2
Compartment: nucleoplasm
Where:
  p-2S-cJUN:p-2T-ATF2 = complex of phospho-Atf2, phospho-Jun
PMID: 9030721

Step 5: Formation of Activated Protein 1 (AP-1) complex. cFOS/c-JUN heterodimer.
Equation: phospho-Fos + phospho-Jun -> p-2S-cJUN:p-2S,2T-cFOS
Compartment: nucleoplasm
Where:
  p-2S-cJUN:p-2S,2T-cFOS = complex of phospho-Fos, phospho-Jun
PMID: 9030721, 7816143

Members (10): Atf2, Fos, Jun, Mapk1, Mapk10, Mapk11, Mapk14, Mapk3, Mapk8, Mapk9